Tricarboxylic acid cycle in Polaribacter pectinis

Class: Carbohydrate metabolism. Proteins placed by automatic annotation (unreviewed entries).

Sub-pathway: (S)-malate from fumarate
Step 1 of 1: fumarate hydratase (EC 4.2.1.2). Genes: fumC (H9W90_03000, A0A7G9LBV1)
  (S)-malate = fumarate + H2O [RHEA:12460]

Sub-pathway: oxaloacetate from (S)-malate (quinone route)
Step 1 of 1: malate dehydrogenase (quinone) (EC 1.1.5.4). Genes: mqo (H9W90_07355, A0A7G9LE69)
  (S)-malate + a quinone = a quinol + oxaloacetate [RHEA:46012]

Sub-pathway: isocitrate from oxaloacetate
Step 1 of 2: citrate synthase (unknown stereospecificity) (EC 2.3.3.16); citrate (Si)-synthase (EC 2.3.3.1). Genes: H9W90_08320 (A0A7G9L6G6)
  oxaloacetate + acetyl-CoA + H2O = citrate + CoA + H(+) [RHEA:16845]
Step 2 of 2: aconitate hydratase (EC 4.2.1.3). Genes: H9W90_04955 (A0A7G9LCX5)
  citrate = D-threo-isocitrate [RHEA:10336]

Sub-pathway: succinate from succinyl-CoA (ligase route)
Step 1 of 1: succinate--CoA ligase (ADP-forming) (EC 6.2.1.5); succinate--CoA ligase (GDP-forming) (EC 6.2.1.4). Genes: sucC (H9W90_05910, A0A7G9LDF3), sucD (H9W90_07145, A0A7G9LE28)
  succinate + ATP + CoA = succinyl-CoA + ADP + phosphate [RHEA:17661]
  GTP + succinate + CoA = succinyl-CoA + GDP + phosphate [RHEA:22120]
